MapMan bin: Cell wall organisation > cell wall proteins > hydroxyproline-rich glycoprotein activities > arabinogalactan-protein activities > arabinogalactan protein glycosylation > hydroxyproline O-galactosyltransferase (GALT)
Species: Lotus japonicus
Database: MapMan bin assignment (PLAZA 5.0)
Identifier: 21.4.1.1.5.1
Parent bin: Cell wall organisation > cell wall proteins > hydroxyproline-rich glycoprotein activities > arabinogalactan-protein activities > arabinogalactan protein glycosylation

Genes assigned to this bin (6):
Lj4g0009975, Lj2g0006195, Lj1g0026837, Lj4g0020613, Lj6g0007135, Lj4g0025372
